Amino acid metabolism > biosynthesis > glutamate family > glutamate-derived amino acids > arginine > carbamoyl phosphate synthetase heterodimer > small subunit
Utricularia gibba, MapMan bin assignment (PLAZA 5.0)

Identifier: 4.1.1.1.2.1.2
Parent bin: Amino acid metabolism > biosynthesis > glutamate family > glutamate-derived amino acids > arginine > carbamoyl phosphate synthetase heterodimer

Genes assigned to this bin (1):
- unitig_699.g19714
